Organism: Oryza barthii

Inferred computationally, by protein orthology, from the curated rice pathway; names of forms and residue numbers follow that pathway's proteins.

Steps (the source gives no order; links and order are inferred where one step's product is used by another):

Reaction 1: Expression of Ehd2 (ABA-dependent)
Outputs: OBART10G10130
Compartment: nucleoplasm
Next: step 6

Reaction 2: Expression of PhyB (ABA-dependent)
Outputs: OBART03G14760
Compartment: nucleoplasm
Inhibitors (-): ABA
Where:
  ABA = (+)-abscisate
Next: step 3, step 4

Reaction 3: Expression of Ehd1 (ABA-dependent)
Outputs: OBART10G12450
Compartment: nucleoplasm
Inhibitors (-): OBART03G14760

Reaction 4: Expression of Ghd7 (ABA-dependent)
Outputs: OBART07G06400
Compartment: nucleoplasm
Activators (+): OBART03G14760

Reaction 5: Expression of TOC1 (ABA-dependent)
Outputs: OBART02G24280
Compartment: nucleoplasm
Next: step 6

Reaction 6: Expression of florigens (ABA-dependent)
Outputs: OBART06G03790
Compartment: nucleoplasm
Activators (+): OBART10G10130 | OBART02G24280

Genes (6): OBART02G24280, OBART03G14760, OBART06G03790, OBART07G06400, OBART10G10130, OBART10G12450

These steps make up the pathway: Drought escape (DE) via ABA-dependent pathway
Plant Reactome R-OBA-9928995

Part of: Mild drought